L-valine degradation in Rhizoclosmatium globosum

Class: Amino-acid degradation. Proteins placed by automatic annotation (unreviewed entries).

Member: 3-hydroxyisobutyrate dehydrogenase (EC 1.1.1.31). Genes: BCR33DRAFT_726707 (A0A1Y2ATI4), BCR33DRAFT_714944 (A0A1Y2CLM1)
  3-hydroxy-2-methylpropanoate + NAD(+) = 2-methyl-3-oxopropanoate + NADH + H(+) [RHEA:17681]
